CMP-3-deoxy-D-manno-octulosonate biosynthesis in Akkermansia muciniphila ATCC BAA-835

Class: Nucleotide-sugar biosynthesis. Proteins placed by automatic annotation (unreviewed entries).

Sub-pathway: CMP-3-deoxy-D-manno-octulosonate from 3-deoxy-D-manno-octulosonate and CTP
Step 1 of 1: 3-deoxy-manno-octulosonate cytidylyltransferase (EC 2.7.7.38). Genes: kdsB (Amuc_0169, B2ULW9)
  3-deoxy-alpha-D-manno-oct-2-ulosonate + CTP = CMP-3-deoxy-beta-D-manno-octulosonate + diphosphate [RHEA:23448]
